Organism: Brassica oleracea
Source: MapMan bin assignment (PLAZA 5.0)

Subgroup 1 (2):
BolC2t11249H, BolC7t43918H

ABC1-type kinase (1):
BolC9t53062H

Subgroup 3 (2):
BolC5t30454H, BolC8t49542H

MapMan bin: Coenzyme metabolism > prenylquinone biosynthesis > accessory protein activities
Identifier: 7.8.5
Parent bin: Coenzyme metabolism > prenylquinone biosynthesis
Child terms with annotated genes: Coenzyme metabolism > prenylquinone biosynthesis > accessory protein activities > accessory protein (COQ4) (2); Coenzyme metabolism > prenylquinone biosynthesis > accessory protein activities > ABC1-type kinase (COQ8) (1); Coenzyme metabolism > prenylquinone biosynthesis > accessory protein activities > accessory protein (COQ9) (2)
